Acetyl-CoA biosynthesis in Ferrimonas balearica DSM 9799

Class: Metabolic intermediate biosynthesis. Proteins placed by automatic annotation (unreviewed entries).

Sub-pathway: acetyl-CoA from acetate
Step 1 of 2: acetate kinase (EC 2.7.2.1). Genes: ackA (Fbal_2554, E1SPD9)
  acetate + ATP = acetyl phosphate + ADP [RHEA:11352]
Step 2 of 2: phosphate acetyltransferase (EC 2.3.1.8). Genes: Fbal_2555 (E1SPE0)
  acetyl-CoA + phosphate = acetyl phosphate + CoA [RHEA:19521]
